RNA degradation - Anoxybacteroides amylolyticum
KEGG pathway aamy03018
Organism: Anoxybacteroides amylolyticum (Prokaryotes > Bacteria > Bacilli > Anoxybacteroides)
Genes are placed on KEGG's reference pathway by orthology. The organism may not use every step.
Class: Genetic Information Processing > Folding, sorting and degradation

[Genes]
* eno (GFC30_584): phosphopyruvate hydratase [K01689; EC 4.2.1.11]
* pnp (GFC30_1563): polyribonucleotide nucleotidyltransferase [K00962; EC 2.7.7.8]
* rnr (GFC30_587): ribonuclease R [K12573; EC 3.1.13.1]
* cshA (GFC30_3322): DEAD-box ATP-dependent RNA helicase CshA [K05592; EC 5.6.2.7]
* GFC30_2448: ATP-dependent DNA helicase, RecQ family protein [K03654; EC 5.6.2.4]
* rho (GFC30_345): transcription termination factor Rho [K03628]
* rny (GFC30_1593): ribonuclease Y [K18682; EC 3.1.-.-]
* rnjA (GFC30_1349): ribonuclease J 1 [K12574; EC 3.1.-.-]
* rnjB (GFC30_1572): ribonuclease J 2 [K12574; EC 3.1.-.-]
* pfkA (GFC30_3053): 6-phosphofructokinase [K00850; EC 2.7.1.11]
* dnaK (GFC30_2700): chaperone protein DnaK [K04043]
* groL (GFC30_17): chaperonin GroL [K04077; EC 5.6.1.7]
* hfq (GFC30_1607): RNA chaperone Hfq [K03666]
* ppk1 (GFC30_1336): polyphosphate kinase 1 [K00937; EC 2.7.4.1]
